One subsystem of 1032071.3 (emmamglass/PATHGENN), a genome-scale metabolic model of Arcobacter thermotolerans D2610: 19 reactions and 21 genes.
The model file names no subsystems; reactions are grouped by the subsystem or pathway that their identifiers have in BiGG, VMH, KEGG or MetaCyc, so a group may be only a fragment of its pathway.
Gene identifiers with a prefix, such as bbat:Bdt_3527, appear to be sequence matches in KEGG and can belong to other species.

- 2-Octaprenyl-3-methyl-5-hydroxy-6-methoxy-1,4-benzoquinone + S-Adenosyl-L-methionine <-> Ubiquinone-8 + S-Adenosyl-homocysteine + 3 H+ in the cytosol. R05614 (EC 2.1.1.64), encoded by bbat:Bdt_3527 or lby:Lbys_0850 or blau:DQQ01_10870 or bhan:CGC63_11090 or pseg:D3H65_30135 or aii:E4K63_06020.
- 2-Octaprenyl-6-hydroxyphenol + S-Adenosyl-L-methionine <-> 2-Octaprenyl-6-methoxyphenol + S-Adenosyl-homocysteine + H+ in the cytosol. S-Adenosyl-L-Methionine:3-(All-Trans-Octaprenyl)Benzene-1,2-Diol 2-O-Methyltransferase (EC 2.1.1.222), encoded by bbat:Bdt_3527 or lby:Lbys_0850 or blau:DQQ01_10870 or bhan:CGC63_11090 or pseg:D3H65_30135 or aii:E4K63_06020.
- 3-Polyprenylcatechol + S-Adenosyl-L-methionine <-> 2-Polyprenyl-6-methoxyphenol + S-Adenosyl-homocysteine + H+ in the cytosol. S-Adenosyl-L-Methionine:3-Polyprenylcatechol 1-O-Methyltransferase; (EC 2.1.1.-, 2.1.1.222), encoded by bbat:Bdt_3527 or lby:Lbys_0850 or blau:DQQ01_10870 or bhan:CGC63_11090 or pseg:D3H65_30135 or aii:E4K63_06020.
- 2-Polyprenyl-3-methyl-5-hydroxy-6-methoxy-1,4-benzoquinone + S-Adenosyl-L-methionine <-> Q + S-Adenosyl-homocysteine in the cytosol. R08781 (EC 2.1.1.114, 2.1.1.64), encoded by bbat:Bdt_3527 or lby:Lbys_0850 or blau:DQQ01_10870 or bhan:CGC63_11090 or pseg:D3H65_30135 or aii:E4K63_06020.
- 2-Polyprenyl-6-methoxy-1,4-benzoquinone + S-Adenosyl-L-methionine <-> 2-Polyprenyl-3-methyl-6-methoxy-1,4-benzoquinone + S-Adenosyl-homocysteine + H+ in the cytosol. R08774 (EC 2.1.1.201), encoded by acre:ACRYA_1328 or scv:A4G25_10050.
- 2dmmq7 + S-Adenosyl-L-methionine <-> mql7 + S-Adenosyl-homocysteine + H+ in the cytosol. S-Adenosyl-L-Methione:Demethylmenaquinone Methyltransferase (EC 2.1.1.163), encoded by acre:ACRYA_1328 or scv:A4G25_10050.
- Demethylmenaquinol + S-Adenosyl-L-methionine <-> Menaquinol + S-Adenosyl-homocysteine + H+ in the cytosol. S-adenosyl-L-methione:demethylmenaquinol methyltransferase (EC 2.1.1.163), encoded by acre:ACRYA_1328 or scv:A4G25_10050.
- NADH + H+ + mql7 <-> NAD + Menaquinol in the cytosol. Nadh:Menaquinone Oxidoreductase (EC 1.6.5.2), encoded by dat:HRM2_16600 or mhz:Metho_1023.
- 2-Octaprenyl-6-methoxy-1,4-benzoquinone + S-Adenosyl-L-methionine -> 2-Octaprenyl-3-methyl-6-methoxy-1,4-benzoquinone + S-Adenosyl-homocysteine + H+ in the cytosol. rxn03397_c (EC 2.1.1.201), encoded by acre:ACRYA_1328 or scv:A4G25_10050.
- Demethylphylloquinone + S-Adenosyl-L-methionine -> Vitamin K1 + S-Adenosyl-homocysteine + H+ in the cytosol. rxn04674 (EC 2.1.1.163), encoded by acre:ACRYA_1328 or scv:A4G25_10050.
- Vitamin K1 + AH2 <-> Phytonadiol + A in the cytosol. Nadh:Phylloquinone Oxidoreductase (EC 1.6.5.2), encoded by dat:HRM2_16600 or mhz:Metho_1023.
- 2-Polyprenylphenol + CO2 <-> 4-Hydroxy-3-polyprenylbenzoate + H+ in the cytosol. 4-hydroxy-3-polyprenylbenzoate carboxy-lyase (EC 4.1.1.-), encoded by ask:EI285_08415 or acre:ACRYA_0698.
- Polyprenyl diphosphate + 4-Hydroxybenzoate <-> PPi + H+ + 4-Hydroxy-3-polyprenylbenzoate in the cytosol. Polyisopentenylpyrolinate:4-hydroxybenzoate nonaprenyltransferase (EC 2.5.1.-, 2.5.1.39), encoded by acre:ACRYA_1954.
- 2-Succinyl-5-enolpyruvyl-6-hydroxy-3-cyclohexene-1-carboxylate -> SHCHC + Pyruvate in the cytosol. 5-Enolpyruvoyl-6-Hydroxy-2-Succinylcyclohex-3-Ene-1-Carboxylate Pyruvate-Lyase [(1R,6R)-6-Hydroxy-2-Succinylcyclohexa-2,4-Diene-1-Carboxylate-Forming] (EC 4.2.99.20), encoded by cola:DBO93_15245.
- 2-Methyl-6-phytylquinol + S-Adenosyl-L-methionine -> 2,3-Dimethyl-5-phytylquinol + S-Adenosyl-homocysteine + H+ in the cytosol. R07501 (EC 2.1.1.-, 2.1.1.295), encoded by brq:CIT40_06200.
- 4-Hydroxybenzoyl-CoA + H2O -> 4-Hydroxybenzoate + CoA + H+ in the cytosol. 4-Hydroxybenzoyl-CoA hydrolase (EC 3.1.2.23), encoded by pre:PCA10_44240.
- Farnesylfarnesylgeraniol + 4-Hydroxybenzoate -> PPi + H+ + 3-Octaprenyl-4-hydroxybenzoate in the cytosol. All-Trans-Octaprenyl-Diphosphate:4-Hydroxybenzoate 3-Octaprenyltransferase (EC 2.5.1.-, 2.5.1.39), encoded by acre:ACRYA_1954.
- L-Tyrosine + 2-Oxoglutarate <-> L-Glutamate + p-hydroxyphenylpyruvate in the cytosol. Tyrosine Transaminase (EC 2.6.1.1, 2.6.1.5, 2.6.1.57), encoded by acre:ACRYA_1744 or acre:ACRYA_0915.
- Dehypoxanthine futalosine -> Cyclic de-hypoxanthine futalosine + 2 H+ in the cytosol. R08588 (EC 1.21.-.-), encoded by acre:ACRYA_1088 or tjr:TherJR_1770 or tts:Ththe16_1102.

Subsystem: Ubiquinone and other terpenoid-quinone biosynthesis